NAD Metabolism in Bacillus beveridgei MLTeJB
Subsystem of EMBL GEMs Bacillus beveridgei MLTeJB, a genome-scale metabolic model of Bacillus beveridgei MLTeJB. It holds 4 reactions and 3 genes.
The model file names no subsystems; reactions are grouped by the subsystem or pathway that their identifiers have in BiGG, VMH, KEGG or MetaCyc, so a group may be only a fragment of its pathway.

1. Nicotinamide ribonucleotide phosphohydrolase, EC 3.1.3.5
   H2O + NMN -> Phosphate + N Ribosylnicotinamide C11H15N2O5  (cytosol)
   Genes: WP_069364142.1

2. Purine nucleoside phosphorylase, EC 2.4.2.1
   Phosphate + N Ribosylnicotinamide C11H15N2O5 <-> H+ + Nicotinamide + Alpha-D-Ribose 1-phosphate  (cytosol)
   Genes: WP_069364619.1 or WP_069364794.1

3. Nicotinate D-ribonucleotide synthase (ATP), EC 2.7.1.173
   ATP + Nicotinate D-ribonucleoside -> ADP + H+ + Nicotinate D-ribonucleotide  (cytosol)
   Genes: WP_069364142.1

4. 5'-nucleotidase, EC 3.1.3.5
   H2O + Nicotinate D-ribonucleotide -> Phosphate + Nicotinate D-ribonucleoside  (cytosol)